Organism: Dickeya poaceiphila. Proteins placed by automatic annotation (unreviewed entries).

Other members. Genes: lspA (Dpoa569_0000571, A0A5B8I259)

Pathway: lipoprotein biosynthesis (signal peptide cleavage) (protein modification) in Dickeya poaceiphila.
